One subsystem of EMBL GEMs Wigglesworthia glossinidia endosymbiont of Glossina brevipalpis, a genome-scale metabolic model of Wigglesworthia glossinidia endosymbiont of Glossina brevipalpis: 7 reactions and 4 genes.
The model file names no subsystems; reactions are grouped by the subsystem or pathway that their identifiers have in BiGG, VMH, KEGG or MetaCyc, so a group may be only a fragment of its pathway.

- 2 ATP + L-Glutamine + H2O + Bicarbonate -> 2 ADP + Carbamoyl phosphate + L-Glutamate + 2 H+ + Phosphate in the cytosol. Carbamoyl-phosphate synthase (glutamine-hydrolysing) (EC 6.3.5.5), encoded by WP_011069827.1 or WP_011069828.1 or (WP_011069827.1 and WP_011069828.1).
- ATP + L-Glutamate -> ADP + L-Glutamate 5-phosphate in the cytosol. Glutamate 5-kinase (EC 2.7.2.11), no gene assigned.
- L-Glutamate 5-phosphate + H+ + NADPH -> L-Glutamate 5-semialdehyde + NADP+ + Phosphate in the cytosol. Glutamate-5-semialdehyde dehydrogenase (EC 1.2.1.41), no gene assigned.
- L-Glutamate 5-semialdehyde -> 1-Pyrroline-5-carboxylate + H+ + H2O in the cytosol. L-glutamate 5-semialdehyde dehydratase (spontaneous), spontaneous (no gene).
- 1-Pyrroline-5-carboxylate + 2 H2O + NAD+ -> L-Glutamate + H+ + NADH in the cytosol. 1-pyrroline-5-carboxylate dehydrogenase (EC 1.5.1.12), encoded by WP_011070238.1.
- 1-Pyrroline-5-carboxylate + 2 H+ + NADPH -> NADP+ + L-Proline in the cytosol. Pyrroline-5-carboxylate reductase (EC 1.5.1.2), encoded by WP_011069883.1.
- FAD + L-Proline -> 1-Pyrroline-5-carboxylate + FADH2 + H+ in the cytosol. Proline dehydrogenase (EC 1.5.99.8), encoded by WP_011070238.1.

Genes: WP_011069827.1, WP_011069828.1, WP_011070238.1, WP_011069883.1

Subsystem: Arginine and proline metabolism